Lipoprotein biosynthesis (signal peptide cleavage) in Herbidospora galbida

Class: Protein modification. Proteins placed by automatic annotation (unreviewed entries).

Other members. Genes: lspA (FDA94_38005, A0A4U3LNS7)
